Amino sugar and nucleotide sugar metabolism - Bartonella machadoae
KEGG pathway bmac00520
Organism: Bartonella machadoae (Prokaryotes > Bacteria > Alphaproteobacteria > Bartonella)
Derived from the reference map by orthology, which does not show that the pathway is active here.
Class: Metabolism > Glycan biosynthesis and metabolism

[UDP-MurNAc biosynthesis, Fru-6P => UDP-MurNAc (module M00995, complete in this genome)]
1) D-Fructose 6-phosphate => D-Glucosamine 6-phosphate. L-Glutamine + D-Fructose 6-phosphate <=> L-Glutamate + D-Glucosamine 6-phosphate (R00768, EC 2.6.1.16). Catalysed by glutamine---fructose-6-phosphate transaminase (isomerizing): glmS (LNM86_05120).
2) D-Glucosamine 6-phosphate <=> alpha-D-Glucosamine 1-phosphate. alpha-D-Glucosamine 1-phosphate <=> D-Glucosamine 6-phosphate (R02060, EC 5.4.2.10). Catalysed by phosphoglucosamine mutase: glmM (LNM86_10495).
3) alpha-D-Glucosamine 1-phosphate => N-Acetyl-alpha-D-glucosamine 1-phosphate. Acetyl-CoA + alpha-D-Glucosamine 1-phosphate <=> CoA + N-Acetyl-alpha-D-glucosamine 1-phosphate (R05332, EC 2.3.1.157). Catalysed by bifunctional UDP-N-acetylglucosamine pyrophosphorylase / glucosamine-1-phosphate N-acetyltransferase: glmU (LNM86_05115).
4) N-Acetyl-alpha-D-glucosamine 1-phosphate => UDP-N-acetyl-alpha-D-glucosamine. UTP + N-Acetyl-alpha-D-glucosamine 1-phosphate <=> Diphosphate + UDP-N-acetyl-alpha-D-glucosamine (R00416, EC 2.7.7.23). Catalysed by bifunctional UDP-N-acetylglucosamine pyrophosphorylase / glucosamine-1-phosphate N-acetyltransferase: glmU.
5) UDP-N-acetyl-alpha-D-glucosamine => UDP-N-acetyl-3-(1-carboxyvinyl)-D-glucosamine. Phosphoenolpyruvate + UDP-N-acetyl-alpha-D-glucosamine <=> UDP-N-acetyl-3-(1-carboxyvinyl)-D-glucosamine + Orthophosphate (R00660, EC 2.5.1.7). Catalysed by UDP-N-acetylglucosamine 1-carboxyvinyltransferase: murA (LNM86_10060).
6) UDP-N-acetyl-3-(1-carboxyvinyl)-D-glucosamine => UDP-N-acetylmuramate. UDP-N-acetylmuramate + NAD+ <=> UDP-N-acetyl-3-(1-carboxyvinyl)-D-glucosamine + NADH + H+ (R03191, EC 1.3.1.98). Catalysed by UDP-N-acetylmuramate dehydrogenase: murB (LNM86_08525). Alternatively: UDP-N-acetylmuramate + NADP+ <=> UDP-N-acetyl-3-(1-carboxyvinyl)-D-glucosamine + NADPH + H+ (R03192, EC 1.3.1.98). Catalysed by UDP-N-acetylmuramate dehydrogenase: murB.

[UDP-Glc biosynthesis, Glc => UDP-Glc (module M00549, partly present)]
1) alpha-D-Glucose => alpha-D-Glucose 6-phosphate. Reaction R01786 or R02189. No gene is listed for this step.
2) alpha-D-Glucose 6-phosphate <=> D-Glucose 1-phosphate. D-Glucose 1-phosphate <=> alpha-D-Glucose 6-phosphate (R00959, EC 5.4.2.2). Catalysed by phosphoglucomutase: LNM86_09310.
3) D-Glucose 1-phosphate <=> UDP-glucose. UTP + D-Glucose 1-phosphate <=> Diphosphate + UDP-glucose (R00289, EC 2.7.7.9). Catalysed by UTP--glucose-1-phosphate uridylyltransferase: galU (LNM86_01075).

[Further reactions]
- N-Acetylmuramate => N-Acetylmuramic acid alpha-1-phosphate. N-Acetylmuramate + ATP <=> N-Acetylmuramic acid alpha-1-phosphate + ADP (R11024, EC 2.7.1.221). Catalysed by N-acetylmuramate 1-kinase: tsaE (LNM86_12205).
- N-Acetyl-D-glucosamine => N-Acetyl-alpha-D-glucosamine 1-phosphate. N-Acetyl-D-glucosamine + ATP <=> N-Acetyl-alpha-D-glucosamine 1-phosphate + ADP (R08968, EC 2.7.1.162, 2.7.1.-). Catalysed by N-acetylmuramate 1-kinase: tsaE.
- alpha-D-Glucose 6-phosphate <=> beta-D-Fructose 6-phosphate (R02740, EC 5.3.1.9). Catalysed by glucose-6-phosphate isomerase: pgi (LNM86_00110).
- alpha-D-Glucose 6-phosphate <=> D-Fructose 6-phosphate (R13199, EC 5.3.1.9). Catalysed by glucose-6-phosphate isomerase: pgi.
- D-Mannose => D-Mannose 6-phosphate. Protein N(pi)-phospho-L-histidine + D-Mannose <=> Protein histidine + D-Mannose 6-phosphate (R02630, EC 2.7.1.191). Catalysed by mannose PTS system EIIA component: LNM86_12420.

[Modules complete in this genome]
- UDP-GlcNAc biosynthesis, prokaryotes, Fru-6P => UDP-GlcNAc (M00909)
- UDP-MurNAc biosynthesis, Fru-6P => UDP-MurNAc (M00995)
